Organism: Lolium perenne
Source: MapMan bin assignment (PLAZA 5.0)

Substrate adaptor of SCF E3 ubiquitin ligase complex (3):
V3.Lp_chr4_0G16424, V3.Lp_chr6_0G3102, V3.Lp_chr7_0.1G10852

Regulator protein (1):
V3.Lp_chr3_0G8870

MapMan bin: External stimuli response > light > UV-A/blue light > zeitlupe-mediated photoperception
Identifier: 26.1.2.3
Parent bin: External stimuli response > light > UV-A/blue light
Child terms with annotated genes: External stimuli response > light > UV-A/blue light > zeitlupe-mediated photoperception > substrate adaptor of SCF E3 ubiquitin ligase complex (ADO) (3); External stimuli response > light > UV-A/blue light > zeitlupe-mediated photoperception > regulator protein (GIGANTEA) (1)
